Organism: Aristophania vespae DM15PD, genome GCF_022459015.1 (Alphaproteobacteria); 4 of 7 orthologous groups of one pathway present.

- Dcd, dCTP deaminase (COG0717; EC 3.5.4.13): DM15PD_RS03660 (WP_160619074.1, 183 aa)
- Dut, dUTP pyrophosphatase (dUTPase) (COG0756; EC 3.6.1.23): DM15PD_RS00910 (WP_160618645.1, 159 aa)
- ThyX, Thymidylate synthase, FAD-dependent (COG1351; EC 2.1.1.148): DM15PD_RS05710 (WP_160618059.1, 304 aa)
- Tmk, Thymidylate kinase (COG0125; EC 2.7.4.9): DM15PD_RS01475 (WP_272915859.1, 222 aa), DM15PD_RS05205 (WP_272915298.1, 233 aa), DM15PD_RS05210 (WP_272915299.1, 244 aa)
Not found in this genome: NrdD (COG1328), Dut2 (COG4508), ThyA (COG0207)

Pathway or system: Thymidylate biosynthesis.
